Glycerolipid metabolism in Pseudomonas ceruminis
Subsystem of 2740516.4 (emmamglass/ProbioticsAndWomensHealth), a genome-scale metabolic model of Pseudomonas ceruminis. It holds 9 reactions and 23 genes.
The model file names no subsystems; reactions are grouped by the subsystem or pathway that their identifiers have in BiGG, VMH, KEGG or MetaCyc, so a group may be only a fragment of its pathway.
The model names genes by KEGG entries, such as pput:L483_31450. These are probably homologs, not this organism's own genes.

1. D-Glyceraldehyde:Nad+ Oxidoreductase, EC 1.2.1.3
   D-Glyceraldehyde + H2O + NAD => NADH + 2 H+ + Glycerate  (cytosol)
   Genes: pput:L483_31450 or pff:PFLUOLIPICF726225 or rfr:Rfer_1025 or cnc:CNE_BB1p05400 or sld:T261_0279 or bxe:Bxe_A0172

2. Triacylglycerol acylhydrolase, EC 3.1.1.3
   Triglyceride + H2O <=> 1,2-Diacyl-sn-glycerol + H+ + Fatty acid  (cytosol)
   Genes: ppf:Pput_4732

3. Phosphatidylglycerol:Membrane-Derived-Oligosaccharide-D-Glucose Glycerophosphotransferase, EC 2.7.8.20
   Phosphatidylglycerol + Diglucosyl-diacylglycerol <=> Glycerophosphoglycoglycerolipid + 1,2-Diacyl-sn-glycerol  (cytosol)
   Genes: pln:Plano_0669 or aoa:dqs_3488 or paea:R70723_26830

4. UDPglucose:1,2-diacylglycerol 3-D-glucosyltransferase, EC 2.4.1.157, 2.4.1.336
   UDP-glucose + 1,2-Diacyl-sn-glycerol <=> Glcbeta1->3acyl2Gro + UDP  (cytosol)
   Genes: mdh:AYM39_08750 or ccx:COCOR_08038 or mko:MKLM6_1824

5. Diglucosyl diacylglycerol synthase, EC 2.4.1.-, 2.4.1.315
   UDP-glucose + Glcbeta1->3acyl2Gro <=> Diglucosyl-diacylglycerol + UDP  (cytosol)
   Genes: mdh:AYM39_08750 or mko:MKLM6_1824

6. ATP:1,2-diacylglycerol 3-phosphotransferase, EC 2.7.1.107
   ATP + 1,2-Diacyl-sn-glycerol <=> ADP + H+ + 1,2-diacyl-sn-glycerol 3-phosphate  (cytosol)
   Genes: bcn:Bcen_1660 or abac:LuPra_03980 or apr:Apre_0330 or ppu:PP_1636 or rbs:RHODOSMS8_01807

7. Diacylglycerol Acylhydrolase, EC 3.1.1.3, 3.1.1.79
   H2O + 1,2-Diacyl-sn-glycerol <=> Glyceride + Carboxylic acid + H+  (cytosol)
   Genes: ppf:Pput_4732

8. Monoacylglycerol Acylhydrolase, EC 3.1.1.23, 3.1.1.79
   H2O + Glyceride <=> Glycerol + Carboxylic acid + H+  (cytosol)
   Genes: lrt:LRI_0557 or pox:MB84_26180 or tra:Trad_1870 or btz:BTL_1342

9. ATP:glycerol 3-phosphotransferase, EC 2.7.1.30
   ATP + Glycerol <=> ADP + H+ + Glycerol-3-phosphate  (cytosol)
   Genes: ppuh:B479_20955

Genes: pln:Plano_0669, aoa:dqs_3488, paea:R70723_26830, mdh:AYM39_08750, mko:MKLM6_1824, ccx:COCOR_08038, pput:L483_31450, pff:PFLUOLIPICF726225, rfr:Rfer_1025, cnc:CNE_BB1p05400, sld:T261_0279, bxe:Bxe_A0172, bcn:Bcen_1660, abac:LuPra_03980, apr:Apre_0330, ppu:PP_1636, rbs:RHODOSMS8_01807, ppf:Pput_4732, lrt:LRI_0557, pox:MB84_26180, tra:Trad_1870, btz:BTL_1342, ppuh:B479_20955